Molybdopterin biosynthesis in Mitsuaria 7

Genome GCF_001653795.1 (Betaproteobacteria); 10 of 12 orthologous groups present.

- ModA, ABC-type molybdate transport system, periplasmic component (COG0725): ABE85_RS07970 (WP_067272335.1, 231 aa), ABE85_RS21955 (WP_197507114.1, 256 aa)
- ModB, ABC-type molybdate transport system, permease component (COG4149): ABE85_RS21950 (WP_067279732.1, 222 aa)
- MoaA, GTP 3',8-cyclase MoaA (COG2896; EC 4.1.99.22): ABE85_RS00735 (WP_067269188.1, 382 aa)
  GTP + AH2 + S-adenosyl-L-methionine = (8S)-3',8-cyclo-7,8-dihydroguanosine 5'-triphosphate + 5'-deoxyadenosine + L-methionine + A + H(+)
- MoaC, Molybdenum cofactor biosynthesis enzyme MoaC (COG0315; EC 4.6.1.17): ABE85_RS23830 (WP_067280696.1, 160 aa)
  (8S)-3',8-cyclo-7,8-dihydroguanosine 5'-triphosphate = cyclic pyranopterin phosphate + diphosphate
- MoaE, Molybdopterin synthase catalytic subunit MoaE (COG0314; EC 2.8.1.12): ABE85_RS04720 (WP_067270506.1, 165 aa)
  2 [molybdopterin-synthase sulfur-carrier protein]-C-terminal-Gly-aminoethanethioate + cyclic pyranopterin phosphate + H2O = molybdopterin + 2 [molybdopterin-synthase sulfur-carrier protein]-C-terminal Gly-Gly + 2 H(+)
- MoaD, Molybdopterin synthase sulfur carrier subunit MoaD (COG1977; EC 2.8.1.12): ABE85_RS04145 (WP_067270247.1, 83 aa)
  2 [molybdopterin-synthase sulfur-carrier protein]-C-terminal-Gly-aminoethanethioate + cyclic pyranopterin phosphate + H2O = molybdopterin + 2 [molybdopterin-synthase sulfur-carrier protein]-C-terminal Gly-Gly + 2 H(+)
- MobA, Molybdopterin-guanine dinucleotide biosynthesis protein A (COG0746; EC 2.7.7.77): ABE85_RS00730 (WP_067269186.1, 204 aa)
  Mo-molybdopterin + GTP + H(+) = Mo-molybdopterin guanine dinucleotide + diphosphate
- ThiF, Molybdopterin biosynthesis adenylyltransferase (COG0476; EC 2.7.7.80): ABE85_RS16005 (WP_067276620.1, 249 aa), ABE85_RS22335 (WP_067279952.1, 560 aa)
  [molybdopterin-synthase sulfur-carrier protein]-C-terminal Gly-Gly + ATP + H(+) = [molybdopterin-synthase sulfur-carrier protein]-C-terminal Gly-Gly-AMP + diphosphate
- MoeA, Molybdopterin Mo-transferase (COG0303; EC 2.10.1.1): ABE85_RS04140 (WP_197507337.1, 415 aa)
  adenylyl-molybdopterin + molybdate = Mo-molybdopterin + AMP + H(+)
- MoaB, Molybdopterin adenylyltransferase MoaB/MogA (COG0521; EC 2.7.7.75): ABE85_RS03430 (WP_067270041.1, 202 aa)
  molybdopterin + ATP + H(+) = adenylyl-molybdopterin + diphosphate
Not found in this genome: ModC (COG4148), MobB (COG1763)
